RNA processing > pre-mRNA splicing > U2-type-intron-specific major spliceosome > U1 small nuclear ribonucleoprotein particle (snRNP) > protein factor (U1-70K)
Fragaria vesca, MapMan bin assignment (PLAZA 5.0)

Identifier: 16.2.1.1.1
Parent bin: RNA processing > pre-mRNA splicing > U2-type-intron-specific major spliceosome > U1 small nuclear ribonucleoprotein particle (snRNP)

Genes assigned to this bin (1):
- FvH4_1g13450
